A KEGG organism pathway
Organism: Segatella hominis (Prokaryotes > Bacteria > Bacteroidota > Segatella)
Derived from the reference map by orthology, which does not show that the pathway is active here.
Only part of this genome's gene assignments is listed here.

## Reaction sequence 1 (genes listed for only part of it)
1. L-Aspartate => 4-Phospho-L-aspartate. ATP + L-Aspartate <=> ADP + 4-Phospho-L-aspartate (R00480, EC 2.7.2.4). Catalysed by aspartate kinase: KUA50_005810; bifunctional aspartokinase / homoserine dehydrogenase 1: thrA (KUA50_005730).
2. 4-Phospho-L-aspartate => L-Aspartate 4-semialdehyde. L-Aspartate 4-semialdehyde + Orthophosphate + NADP+ <=> 4-Phospho-L-aspartate + NADPH + H+ (R02291, EC 1.2.1.11). Catalysed by aspartate-semialdehyde dehydrogenase: KUA50_008755.
3. L-Aspartate 4-semialdehyde <=> L-Homoserine. L-Homoserine + NAD+ <=> L-Aspartate 4-semialdehyde + NADH + H+ (R01773, EC 1.1.1.3). Catalysed by bifunctional aspartokinase / homoserine dehydrogenase 1: thrA. Alternatively: L-Homoserine + NADP+ <=> L-Aspartate 4-semialdehyde + NADPH + H+ (R01775, EC 1.1.1.3). Catalysed by bifunctional aspartokinase / homoserine dehydrogenase 1: thrA.
4. L-Homoserine => O-Phospho-L-homoserine. Reaction R01771.
5. O-Phospho-L-homoserine => L-Threonine. O-Phospho-L-homoserine + H2O <=> L-Threonine + Orthophosphate (R01466, EC 4.2.3.1). Catalysed by threonine synthase: thrC (KUA50_005740).

## Reaction sequence 2 (genes listed for only part of it)
1. 3-Phospho-D-glycerate <=> 3-Phosphonooxypyruvate. 3-Phospho-D-glycerate + NAD+ <=> 3-Phosphonooxypyruvate + NADH + H+ (R01513, EC 1.1.1.95). Catalysed by D-3-phosphoglycerate dehydrogenase / 2-oxoglutarate reductase: KUA50_004070.
2. 3-Phosphonooxypyruvate <=> O-Phospho-L-serine. O-Phospho-L-serine + 2-Oxoglutarate <=> 3-Phosphonooxypyruvate + L-Glutamate (R04173, EC 2.6.1.52). Catalysed by phosphoserine aminotransferase: serC (KUA50_004065).
3. O-Phospho-L-serine => L-Serine. Reaction R00582.

## Further reactions
Glycine <=> L-Serine. 5,10-Methylenetetrahydrofolate + Glycine + H2O <=> Tetrahydrofolate + L-Serine (R00945, EC 2.1.2.1). Catalysed by glycine hydroxymethyltransferase: glyA (KUA50_002750).
L-Serine => Pyruvate. L-Serine <=> Pyruvate + Ammonia (R00220, EC 4.3.1.17, 4.3.1.19). Catalysed by L-serine dehydratase: KUA50_006435; threonine dehydratase: ilvA (KUA50_007655).
L-Threonine => 2-Oxobutanoate. L-Threonine <=> 2-Oxobutanoate + Ammonia (R00996, EC 4.3.1.19). Catalysed by threonine dehydratase: ilvA.
L-Serine => Phosphatidylserine. CDP-diacylglycerol + L-Serine <=> CMP + Phosphatidylserine (R01800, EC 2.7.8.8). Catalysed by CDP-diacylglycerol---serine O-phosphatidyltransferase: pssA (KUA50_015050).
L-Serine => L-Tryptophan. L-Serine + Indoleglycerol phosphate <=> L-Tryptophan + D-Glyceraldehyde 3-phosphate + H2O (R02722, EC 4.2.1.20). Catalysed by tryptophan synthase alpha chain: trpA (KUA50_001695); tryptophan synthase beta chain: trpB (KUA50_001700).
D-Glycerate <=> Hydroxypyruvate. D-Glycerate + NAD+ <=> Hydroxypyruvate + NADH + H+ (R01388, EC 1.1.1.29). Catalysed by glycerate dehydrogenase: KUA50_004850.
D-Glycerate => 2-Phospho-D-glycerate. D-Glycerate + ATP <=> 2-Phospho-D-glycerate + ADP (R08572, EC 2.7.1.165). Catalysed by glycerate 2-kinase: KUA50_015445.
2-Phospho-D-glycerate <=> 3-Phospho-D-glycerate (R01518, EC 5.4.2.12). Catalysed by 2,3-bisphosphoglycerate-independent phosphoglycerate mutase: gpmI (KUA50_013475); 2,3-bisphosphoglycerate-independent phosphoglycerate mutase: KUA50_005735.

This pathway is Glycine, serine and threonine metabolism - Segatella hominis.
KEGG pathway shoi00260
Class: Metabolism > Amino acid metabolism
